# Nucleotide excision repair - Aquirufa antheringensis
KEGG pathway aanh03420
Organism: Aquirufa antheringensis (Prokaryotes > Bacteria > Bacteroidota > Aquirufa)
The steps and any description are KEGG's general ones. This genome's genes are matched to them by orthology.
Class: Genetic Information Processing > Replication and repair

[Genes]
* mfd (G9X63_01305): transcription-repair coupling factor [K03723; EC 5.6.2.4]
* uvrA (G9X63_01595): excinuclease ABC subunit UvrA [K03701]
* uvrA (G9X63_07465): excinuclease ABC subunit UvrA [K03701]
* uvrB (G9X63_04475): excinuclease ABC subunit UvrB [K03702]
* G9X63_01975: excinuclease ABC subunit C [K03703]
* G9X63_04455: UvrD-helicase domain-containing protein [K03657; EC 5.6.2.4]
* polA (G9X63_00545): DNA polymerase I [K02335; EC 2.7.7.7]
* ligA (G9X63_10195): NAD-dependent DNA ligase LigA [K01972; EC 6.5.1.2]
